L-histidine biosynthesis in Microbacterium trichothecenolyticum

Class: Amino-acid biosynthesis. Proteins placed by automatic annotation (unreviewed entries).

Sub-pathway: L-histidine from 5-phospho-alpha-D-ribose 1-diphosphate
Step 1 of 9: ATP phosphoribosyltransferase (EC 2.4.2.17). Genes: hisG (RS82_03866, A0A0M2H559)
  1-(5-phospho-beta-D-ribosyl)-ATP + diphosphate = 5-phospho-alpha-D-ribose 1-diphosphate + ATP [RHEA:18473]
Step 2 of 9: phosphoribosyl-ATP diphosphatase (EC 3.6.1.31). Genes: hisE (RS82_03867, A0A0M2GZT1)
  1-(5-phospho-beta-D-ribosyl)-ATP + H2O = 1-(5-phospho-beta-D-ribosyl)-5'-AMP + diphosphate + H(+) [RHEA:22828]
Step 3 of 9: phosphoribosyl-AMP cyclohydrolase (EC 3.5.4.19); phosphoribosyl-ATP diphosphatase (EC 3.6.1.31). Genes: hisI (RS82_03864, A0A0M2H6F9)
  1-(5-phospho-beta-D-ribosyl)-5'-AMP + H2O = 1-(5-phospho-beta-D-ribosyl)-5-[(5-phospho-beta-D-ribosylamino)methylideneamino]imidazole-4-carboxamide [RHEA:20049]
  1-(5-phospho-beta-D-ribosyl)-ATP + H2O = 1-(5-phospho-beta-D-ribosyl)-5'-AMP + diphosphate + H(+) [RHEA:22828]
Step 4 of 9: 1-(5-phosphoribosyl)-5-[(5-phosphoribosylamino)methylideneamino]imidazole-4-carboxamide isomerase (EC 5.3.1.16). Genes: priA_1 (RS82_00920, A0A0M2HIY8)
  1-(5-phospho-beta-D-ribosyl)-5-[(5-phospho-beta-D-ribosylamino)methylideneamino]imidazole-4-carboxamide = 5-[(5-phospho-1-deoxy-D-ribulos-1-ylimino)methylamino]-1-(5-phospho-beta-D-ribosyl)imidazole-4-carboxamide [RHEA:15469]
Step 5 of 9: imidazole glycerol-phosphate synthase (EC 4.3.2.10). Genes: hisF (RS82_03865, A0A0M2H6S9)
  5-[(5-phospho-1-deoxy-D-ribulos-1-ylimino)methylamino]-1-(5-phospho-beta-D-ribosyl)imidazole-4-carboxamide + L-glutamine = D-erythro-1-(imidazol-4-yl)glycerol 3-phosphate + 5-amino-1-(5-phospho-beta-D-ribosyl)imidazole-4-carboxamide + L-glutamate + H(+) [RHEA:24793]
Step 5 of 9: imidazole glycerol-phosphate synthase (EC 4.3.2.10); glutaminase (EC 3.5.1.2). Genes: hisH (RS82_00921, A0A0M2HHM2)
  5-[(5-phospho-1-deoxy-D-ribulos-1-ylimino)methylamino]-1-(5-phospho-beta-D-ribosyl)imidazole-4-carboxamide + L-glutamine = D-erythro-1-(imidazol-4-yl)glycerol 3-phosphate + 5-amino-1-(5-phospho-beta-D-ribosyl)imidazole-4-carboxamide + L-glutamate + H(+) [RHEA:24793]
  L-glutamine + H2O = L-glutamate + NH4(+) [RHEA:15889]
Step 6 of 9: imidazoleglycerol-phosphate dehydratase (EC 4.2.1.19). Genes: hisB (RS82_00922, A0A0M2HCE9)
  D-erythro-1-(imidazol-4-yl)glycerol 3-phosphate = 3-(imidazol-4-yl)-2-oxopropyl phosphate + H2O [RHEA:11040]
Step 7 of 9: histidinol-phosphate transaminase (EC 2.6.1.9). Genes: hisC (RS82_00923, A0A0M2HCM3)
  L-histidinol phosphate + 2-oxoglutarate = 3-(imidazol-4-yl)-2-oxopropyl phosphate + L-glutamate [RHEA:23744]
Step 9 of 9: histidinol dehydrogenase (EC 1.1.1.23). Genes: hisD (RS82_02031, A0A0M2H7I3)
  L-histidinol + 2 NAD(+) + H2O = L-histidine + 2 NADH + 3 H(+) [RHEA:20641]

Not placed at a step:
Other members. Genes: hpsN (RS82_02914, A0A0M2HAJ8)
